EMBL GEMs Rhodovulum sulfidophilum DSM 1374: Exchange and demand reactions
Organism: Rhodovulum sulfidophilum DSM 1374
123 reactions.

Boundary reactions, extracellular space, both ways: D-Glucose; H2O; H+; L-Leucine; 3'-AMP; 3'-cmp; 3'-GMP; 3 Hydroxyphenylacetic acid; 3-Methylbutanoic acid; 3'-UMP; 4-Aminobenzoate; 4-Hydroxybenzaldehyde; L-Alanine; Chloride; Dextrin; Acetoacetate; Acetaldehyde; Acetate; Cis-Aconitate; Phosphate; Ammonium; 2-Oxoglutarate; L-Malate; L-Asparagine; D-Alanine; Glycine; L-Arginine; Allantoin; Maltotriose; Fe3+; L-Lysine; Ornithine; L-Aspartate; Potassium; L-Proline; Methanol; Butanol; Butyrate (n-C4:0); Benzaldehyde; Benzoate; Calcium; Citrate; Magnesium; Mn2+; Co2+; Zinc; Succinate; Formate; Oxalate; CO2; Cu2+; Cyanate; O2; Decanoate (n-C10:0); Deoxyribose; D-Galacturonate; Ethanolamine; Ethanol; H2; Fe2+; Enterochelin; D-Fructose; Sn-Glycero-3-phosphocholine; D-Galactose; D-Galactarate; Galactitol; D-Glucuronate; Glycine betaine; Glycerol; Guanine; Hydrogen sulfide; Protoheme; L-Histidine; Hypoxanthine; L-Isoleucine; Myo-Inositol; KDO(2)-lipid IV(A); Lactose; Two linked disacharide pentapeptide murein units (uncrosslinked, middle of chain); Two disacharide linked murein units, pentapeptide crosslinked tetrapeptide (A2pm->D-ala) (middle of chain); Three disacharide linked murein units (pentapeptide crosslinked tetrapeptide (A2pm->D-ala) tetrapeptide corsslinked tetrapeptide (A2pm->D-ala)) (middle of chain); Two disacharide linked murein units, tetrapeptide corsslinked tetrapeptide (A2pm->D-ala) (middle of chain); Three disacharide linked murein units (tetrapeptide crosslinked tetrapeptide (A2pm->D-ala) & tetrapeptide corsslinked tetrapeptide (A2pm->D-ala)) (middle of chain); Two linked disacharide pentapeptide and tetrapeptide murein units (uncrosslinked, middle of chain); Two linked disacharide tetrapeptide murein units (uncrosslinked, middle of chain); Two linked disacharide tetrapeptide and tripeptide murein units (uncrosslinked, middle of chain); Two linked disacharide pentapeptide and tripeptide murein units (uncrosslinked, middle of chain); L-Methionine; Molybdate; Undecaprenyl diphosphate; NMN; Nitrite; Nitrate; Octanoate (n-C8:0); Phthiocerol dimycocerosate A (Mtb); Propionate (n-C3:0); L-Prolinylglycine; Putrescine; Pyruvate; Sulfate; L-Valine; Spermidine; D-Ribose; Salmochelin-S4-Fe-III; Salmochelin-S4; D-Sorbitol; Sulfite; Sulfur; Thiamin; Trimethylamine; Trimethylamine N-oxide; Toluene; Thiosulfate; Undecaprenyl phosphate; Uracil; Xanthine; D-Xylose.

Boundary reactions, cytosol, leaves the system: 2-Octaprenyl-6-hydroxyphenol; 4-Hydroxy-benzyl alcohol; 5'-deoxyribose; Bis-molybdopterin guanine dinucleotide; Lipoate (protein bound); Siroheme.